A KEGG organism pathway
Organism: Mycobacterium shottsii (Prokaryotes > Bacteria > Actinomycetota > Mycobacterium)
Projected from a reference pathway through KEGG orthologs, so not all of it need apply to this organism.

Reaction sequence 1 (genes listed for only part of it)
1) trans-Cinnamate => cis-3-(3-Carboxyethenyl)-3,5-cyclohexadiene-1,2-diol. Reaction R06783. No gene is listed for this step.
2) cis-3-(3-Carboxyethenyl)-3,5-cyclohexadiene-1,2-diol => trans-2,3-Dihydroxycinnamate. Reaction R06785. No gene is listed for this step.
3) From the substrate of step 1: trans-Cinnamate => trans-3-Hydroxycinnamate. Reaction R06781. No gene is listed for this step.
4) trans-3-Hydroxycinnamate => trans-2,3-Dihydroxycinnamate. trans-3-Hydroxycinnamate + Oxygen + NADH + H+ <=> trans-2,3-Dihydroxycinnamate + H2O + NAD+ (R06787, EC 1.14.13.127). Catalysed by 3-(3-hydroxy-phenyl)propionate hydroxylase: mhpA_1 (MSHO_21770), mhpA_2 (MSHO_57880).
5) trans-2,3-Dihydroxycinnamate => 2-Hydroxy-6-ketononatrienedioate. trans-2,3-Dihydroxycinnamate + Oxygen <=> 2-Hydroxy-6-ketononatrienedioate (R06788, EC 1.13.11.16). Catalysed by 2,3-dihydroxyphenylpropionate 1,2-dioxygenase: mhpB (MSHO_57870).
6) 2-Hydroxy-6-ketononatrienedioate => 2-Hydroxy-2,4-pentadienoate. 2-Hydroxy-6-ketononatrienedioate + H2O <=> 2-Hydroxy-2,4-pentadienoate + Fumarate (R06789, EC 3.7.1.14). Catalysed by 2-hydroxy-6-oxonona-2,4-dienedioate hydrolase: bioH (MSHO_61490).
7) 2-Hydroxy-2,4-pentadienoate => 4-Hydroxy-2-oxopentanoate. 2-Hydroxy-2,4-pentadienoate + H2O <=> 4-Hydroxy-2-oxopentanoate (R02601, EC 4.2.1.80). Catalysed by 2-keto-4-pentenoate hydratase: hsaE (MSHO_04960).
8) 4-Hydroxy-2-oxopentanoate => Acetaldehyde. Acetaldehyde + Pyruvate <=> 4-Hydroxy-2-oxopentanoate (R00750, EC 4.1.3.39). Catalysed by 4-hydroxy 2-oxovalerate aldolase: MSHO_04940, mhpE (MSHO_21830).
9) Acetaldehyde <=> Acetyl-CoA. Acetaldehyde + CoA + NAD+ <=> Acetyl-CoA + NADH + H+ (R00228, EC 1.2.1.10). Catalysed by acetaldehyde dehydrogenase: mhpF_1 (MSHO_04950), mhpF_2 (MSHO_21790).

Further reactions
5-Carboxy-2-pentenoyl-CoA => (3S)-3-Hydroxyadipyl-CoA. 5-Carboxy-2-pentenoyl-CoA + H2O <=> (3S)-3-Hydroxyadipyl-CoA (R06942, EC 4.2.1.17). Catalysed by enoyl-CoA hydratase: echA8 (MSHO_01710), echA12 (MSHO_35220), echA17 (MSHO_55880).
(3S)-3-Hydroxyadipyl-CoA => 3-Oxoadipyl-CoA. (3S)-3-Hydroxyadipyl-CoA + NAD+ <=> 3-Oxoadipyl-CoA + NADH + H+ (R06941, EC 1.1.1.157). Catalysed by 3-hydroxybutyryl-CoA dehydrogenase: fadB2 (MSHO_25380), MSHO_59860.
3-(2,3-Dihydroxyphenyl)propanoate => 2-Hydroxy-6-oxonona-2,4-diene-1,9-dioate. 3-(2,3-Dihydroxyphenyl)propanoate + Oxygen <=> 2-Hydroxy-6-oxonona-2,4-diene-1,9-dioate (R04376, EC 1.13.11.16). Catalysed by 2,3-dihydroxyphenylpropionate 1,2-dioxygenase: mhpB.
3-(3-Hydroxyphenyl)propanoic acid => 3-(2,3-Dihydroxyphenyl)propanoate. 3-(3-Hydroxyphenyl)propanoic acid + Oxygen + NADH + H+ <=> 3-(2,3-Dihydroxyphenyl)propanoate + H2O + NAD+ (R06786, EC 1.14.13.127). Catalysed by 3-(3-hydroxy-phenyl)propionate hydroxylase: mhpA_1, mhpA_2.
Phenylpyruvate <=> L-Phenylalanine. L-Phenylalanine + 2-Oxoglutarate <=> Phenylpyruvate + L-Glutamate (R00694, EC 2.6.1.9). Catalysed by histidinol-phosphate aminotransferase: pat (MSHO_09000), hisC (MSHO_36180), MSHO_47150.
2-Phenylacetamide => Phenylacetic acid. 2-Phenylacetamide + H2O <=> Phenylacetic acid + Ammonia (R02540, EC 3.5.1.4). Catalysed by amidase: MSHO_04060, amiB2 (MSHO_16130), MSHO_27060, amiD (MSHO_27640), amiA2 (MSHO_32750), MSHO_41380, MSHO_50060, amiC (MSHO_54000).
L-Phenylalanine => 2-Phenylacetamide. L-Phenylalanine + Oxygen <=> 2-Phenylacetamide + CO2 (R00698, EC 1.11.1.21). Catalysed by catalase-peroxidase: katG2 (MSHO_43440).
Phenethylamine <=> Phenylacetaldehyde. Phenethylamine + Oxygen + H2O <=> Phenylacetaldehyde + Ammonia + Hydrogen peroxide (R02613, EC 1.4.3.21, 1.4.3.4). Catalysed by monoamine oxidase: MSHO_47770, aofH (MSHO_58800); primary-amine oxidase: MSHO_38980, MSHO_38990.

Compounds on the reference map, across all species
Pyruvate; Acetyl-CoA; Succinate; L-Phenylalanine; L-Tyrosine; Acetaldehyde; Succinyl-CoA; Fumarate; Phenylpyruvate; trans-Cinnamate; Benzoyl-CoA; Phenylacetyl-CoA; 2-Hydroxy-2,4-pentadienoate; Phenylacetaldehyde; 4-Hydroxyphenylacetate; 3-(2-Hydroxyphenyl)propanoate; trans-2-Hydroxycinnamate; alpha-Oxo-benzeneacetic acid; 3-Oxoadipyl-CoA; D-Phenylalanine; 2-Phenylacetamide; 2-Hydroxy-3-phenylpropenoate; N-Acetyl-L-phenylalanine; 4-Hydroxy-2-oxopentanoate; 3-(2,3-Dihydroxyphenyl)propanoate; Phenylacetylglutamine; 2-Hydroxy-6-oxonona-2,4-diene-1,9-dioate; Phenethylamine; 3-Hydroxyphenylacetate; Phenylacetylglycine; Phenyllactate; Phenylpropanoate; 2-Hydroxyphenylacetate; Phenylethyl alcohol; 2,6-Dihydroxyphenylacetate; Phenylacetic acid; 3-(3-Hydroxyphenyl)propanoic acid; cis-3-(Carboxy-ethyl)-3,5-cyclo-hexadiene-1,2-diol; trans-3-Hydroxycinnamate; cis-3-(3-Carboxyethenyl)-3,5-cyclohexadiene-1,2-diol; trans-2,3-Dihydroxycinnamate; 2-Hydroxy-6-ketononatrienedioate; 5-Carboxy-2-pentenoyl-CoA; (3S)-3-Hydroxyadipyl-CoA; Phenylglyoxylyl-CoA; 3-Oxo-5,6-dehydrosuberyl-CoA; 3-Oxo-5,6-dehydrosuberyl-CoA semialdehyde; 2-Oxepin-2(3H)-ylideneacetyl-CoA; 2-(1,2-Epoxy-1,2-dihydrophenyl)acetyl-CoA

The pathway described above: Phenylalanine metabolism - Mycobacterium shottsii
KEGG pathway msho00360
Class: Metabolism > Amino acid metabolism

Modules complete in this genome
Trans-cinnamate degradation, trans-cinnamate => acetyl-CoA (M00545)

Related pathways
Glycolysis / Gluconeogenesis; Citrate cycle (TCA cycle); Tyrosine metabolism; Benzoate degradation; Phenylalanine, tyrosine and tryptophan biosynthesis; Styrene degradation
